Coenzyme A biosynthesis in Halobacillus karajensis

Class: Cofactor biosynthesis. Proteins placed by automatic annotation (unreviewed entries).

Sub-pathway: CoA from (R)-pantothenate
Step 1 of 5: pantothenate kinase (EC 2.7.1.33). Genes: coaX (BN983_04159, A0A024P9N4)
  (R)-pantothenate + ATP = (R)-4'-phosphopantothenate + ADP + H(+) [RHEA:16373]
Step 3 of 5: phosphopantothenoylcysteine decarboxylase (EC 4.1.1.36); phosphopantothenate--cysteine ligase (CTP) (EC 6.3.2.5). Genes: coaBC (BN983_00469, A0A024P1U1)
  N-[(R)-4-phosphopantothenoyl]-L-cysteine + H(+) = (R)-4'-phosphopantetheine + CO2 [RHEA:16793]
  (R)-4'-phosphopantothenate + L-cysteine + CTP = N-[(R)-4-phosphopantothenoyl]-L-cysteine + CMP + diphosphate + H(+) [RHEA:19397]
Step 4 of 5: pantetheine-phosphate adenylyltransferase (EC 2.7.7.3). Genes: coaD (BN983_00529, A0A024P3X5)
  (R)-4'-phosphopantetheine + ATP + H(+) = 3'-dephospho-CoA + diphosphate [RHEA:19801]
Step 5 of 5: dephospho-CoA kinase (EC 2.7.1.24). Genes: coaE (BN983_02915, A0A024P7K1)
  3'-dephospho-CoA + ATP = ADP + CoA + H(+) [RHEA:18245]
